nuclear type mitochondrial complex I deficiency 5
Mus musculus, Rat Genome Database disease ontology annotations

A nuclear type mitochondrial complex I deficiency that has material basis in homozygous or compound heterozygous mutation in the NDUFS1 gene on chromosome 2q33.3.

Identifier: DOID:0112068
Synonyms: MC1DN5; NDUFS1-related condition
Parent terms: is a autosomal recessive disease; is a nuclear type mitochondrial complex I deficiency
Evidence codes: ISO sequence orthology

Genes annotated directly (1):
- Ndufs1 (NADH:ubiquinone oxidoreductase core subunit S1): ISO from OMIM; ISO from ClinVar PMID:11349233
